# Glyoxylate and dicarboxylate metabolism - Deferribacter desulfuricans
KEGG pathway ddf00630
Organism: Deferribacter desulfuricans (Prokaryotes > Bacteria > Deferribacterota > Deferribacter)
The steps and any description are KEGG's general ones. This genome's genes are matched to them by orthology.
Class: Metabolism > Carbohydrate metabolism

Glyoxylate cycle (module M00012, partly present)
1. Acetyl-CoA + Oxaloacetate <=> Citrate. Citrate + CoA <=> Acetyl-CoA + H2O + Oxaloacetate (R00351, EC 2.3.3.1). Catalysed by citrate synthase: gltA (DEFDS_0814).
2. Citrate <=> cis-Aconitate. Citrate <=> cis-Aconitate + H2O (R01325, EC 4.2.1.3). Catalysed by aconitate hydratase: DEFDS_0679; aconitate hydratase 2 / 2-methylisocitrate dehydratase: DEFDS_0917.
3. cis-Aconitate <=> Isocitrate. Isocitrate <=> cis-Aconitate + H2O (R01900, EC 4.2.1.3). Catalysed by aconitate hydratase: DEFDS_0679; aconitate hydratase 2 / 2-methylisocitrate dehydratase: DEFDS_0917.
4. Isocitrate => Glyoxylate. Reaction R00479. No gene is listed for this step.
5. Acetyl-CoA + Glyoxylate => (S)-Malate. Reaction R00472 or R00473 then R10612. No gene is listed for this step.
6. (S)-Malate <=> Oxaloacetate. (S)-Malate + NAD+ <=> Oxaloacetate + NADH + H+ (R00342, EC 1.1.1.37). Catalysed by malate dehydrogenase: mdh (DEFDS_0919).

Propanoyl-CoA metabolism, propanoyl-CoA => succinyl-CoA (module M00741, partly present)
1. Propanoyl-CoA => (S)-Methylmalonyl-CoA. ATP + Propanoyl-CoA + HCO3- <=> ADP + Orthophosphate + (S)-Methylmalonyl-CoA (R01859, EC 6.4.1.3). Catalysed by propionyl-CoA carboxylase beta subunit: DEFDS_1228.
2. (S)-Methylmalonyl-CoA => (R)-Methylmalonyl-CoA. (R)-Methylmalonyl-CoA <=> (S)-Methylmalonyl-CoA (R02765, EC 5.1.99.1). Catalysed by methylmalonyl-CoA/ethylmalonyl-CoA epimerase: DEFDS_1935.
3. (R)-Methylmalonyl-CoA <=> Succinyl-CoA (R00833, EC 5.4.99.2). Catalysed by methylmalonyl-CoA mutase, N-terminal domain: DEFDS_1225; methylmalonyl-CoA mutase, C-terminal domain: DEFDS_2077.

Further reactions
  Acetyl-CoA => Acetoacetyl-CoA. 2 Acetyl-CoA <=> CoA + Acetoacetyl-CoA (R00238, EC 2.3.1.9). Catalysed by acetyl-CoA C-acetyltransferase: DEFDS_1929, DEFDS_1837.
  (2S)-Ethylmalonyl-CoA <=> (2R)-Ethylmalonyl-CoA (R09979, EC 5.1.99.1). Catalysed by methylmalonyl-CoA/ethylmalonyl-CoA epimerase: DEFDS_1935.
  2-Phosphoglycolate => Glycolate. 2-Phosphoglycolate + H2O <=> Glycolate + Orthophosphate (R01334, EC 3.1.3.18). Catalysed by phosphoglycolate phosphatase: gph (DEFDS_1222).
  Glycolate + Oxygen <=> Glyoxylate + Hydrogen peroxide (R00475, EC 1.1.3.15). Catalysed by glycolate dehydrogenase FAD-linked subunit: glcD (DEFDS_1347); glycolate dehydrogenase iron-sulfur subunit: glcF (DEFDS_1346).
  Glycine => L-Serine. 5,10-Methylenetetrahydrofolate + Glycine + H2O <=> Tetrahydrofolate + L-Serine (R00945, EC 2.1.2.1). Catalysed by glycine hydroxymethyltransferase: glyA (DEFDS_0485).
  Hydroxypyruvate => D-Glycerate. D-Glycerate + NAD+ <=> Hydroxypyruvate + NADH + H+ (R01388, EC 1.1.1.26). Catalysed by glyoxylate reductase: DEFDS_2131.
  Glycine => Ammonia. Glycine + Tetrahydrofolate + NAD+ <=> 5,10-Methylenetetrahydrofolate + Ammonia + CO2 + NADH + H+ (R01221, EC 1.4.1.27). Catalysed by dihydrolipoyl dehydrogenase: DEFDS_1513.
  Formate <=> CO2. Formate + NAD+ <=> H+ + CO2 + NADH (R00519, EC 1.17.1.9). Catalysed by formate dehydrogenase major subunit: DEFDS_1260, DEFDS_1331; formate dehydrogenase iron-sulfur subunit: DEFDS_1330; formate dehydrogenase subunit gamma: DEFDS_1329.
  Glycolate => Glyoxylate. Glycolate + Acceptor <=> Glyoxylate + Reduced acceptor (R00476, EC 1.1.99.14). Catalysed by glycolate dehydrogenase FAD-linked subunit: glcD; glycolate dehydrogenase iron-sulfur subunit: glcF.
  Glycolate <=> Glyoxylate. Glycolate + NAD+ <=> Glyoxylate + NADH + H+ (R00717, EC 1.1.1.26). Catalysed by glyoxylate reductase: DEFDS_2131.
  L-Glutamate => L-Glutamine. ATP + L-Glutamate + Ammonia <=> ADP + Orthophosphate + L-Glutamine (R00253, EC 6.3.1.2). Catalysed by glutamine synthetase: glnA (DEFDS_1474).
  D-Glycerate => 2-Phospho-D-glycerate. D-Glycerate + ATP <=> 2-Phospho-D-glycerate + ADP (R08572, EC 2.7.1.165). Catalysed by glycerate 2-kinase: DEFDS_1959.
  Acetate => Acetyl-CoA. ATP + Acetate + CoA <=> AMP + Diphosphate + Acetyl-CoA (R00235, EC 6.2.1.1). Catalysed by acetyl-CoA synthetase: DEFDS_2074, acs (DEFDS_0854).

Compounds on the reference map, across all species
Oxygen; CO2; Ammonia; Pyruvate; Acetyl-CoA; L-Glutamate; 2-Oxoglutarate; Hydrogen peroxide; Acetate; Oxaloacetate; Glycine; Succinate; Glyoxylate; Formate; L-Glutamine; L-Serine; Succinyl-CoA; Propanoyl-CoA; Glycerone phosphate; Butanoyl-CoA; (S)-Malate; Citrate; Glycolate; Hydroxypyruvate; 3-Phospho-D-glycerate; Oxalate; D-Glycerate; Glycolaldehyde; Isocitrate; Oxalyl-CoA; Acetoacetyl-CoA; cis-Aconitate; meso-Tartaric acid; 2-Phospho-D-glycerate; (S)-Methylmalonyl-CoA; Formyl-CoA; Crotonoyl-CoA; Pentanoyl-CoA; (R,R)-Tartaric acid; Dihydroxyfumarate; 2-Phosphoglycolate; 4-Hydroxy-2-oxoglutarate; 2-Hydroxy-3-oxopropanoate; D-Ribulose 1,5-bisphosphate; (R)-Methylmalonyl-CoA; Ethylene glycol; Mesaconate; 3-Ethylmalate; 3-Oxalomalate; 3-Propylmalate; Formyl phosphate; 2-Hydroxy-3-oxoadipate; 2-Hydroxy-3-oxosuccinate; trans-2,3-Epoxysuccinate; (R)-3-Hydroxybutanoyl-CoA; L-threo-3-Methylaspartate; L-Malyl-CoA; L-erythro-3-Methylmalyl-CoA; 2-Methylfumaryl-CoA; N-Formylderivatives; (2S)-Ethylmalonyl-CoA; (2S)-Methylsuccinyl-CoA; (2R)-Ethylmalonyl-CoA; D-Ribulose 1-phosphate

Related pathways
  Glycolysis / Gluconeogenesis; Citrate cycle (TCA cycle); Pentose phosphate pathway; Fatty acid degradation; Purine metabolism; Alanine, aspartate and glutamate metabolism; Glycine, serine and threonine metabolism; Pyruvate metabolism; Carbon fixation by Calvin cycle; Vitamin B6 metabolism; Nitrogen metabolism
